L-homocysteine biosynthesis in Brucella rhizosphaerae

Class: Amino-acid biosynthesis. Proteins placed by automatic annotation (unreviewed entries).

Sub-pathway: L-homocysteine from S-adenosyl-L-homocysteine
Step 1 of 1: adenosylhomocysteinase (EC 3.13.2.1). Genes: ahcY (CEV32_1924, A0A256F3S4)
  S-adenosyl-L-homocysteine + H2O = L-homocysteine + adenosine [RHEA:21708]
